Organism: Pisum sativum
Source: MapMan bin assignment (PLAZA 5.0)

Helicase activities (9):
Psat0s698g0040, Psat7g256880, Psat6g029440, Psat2g149120, Psat1g220440, Psat2g062640, Psat0s4085g0040, Psat3g063880, Psat4g098800

Factor (1):
Psat6g241440

Intron-Lariat (ILS) complex (3):
Psat4g207720, Psat6g160840, Psat2g189000

MapMan bin: RNA processing > pre-mRNA splicing > spliceosome assembly and disassembly
Identifier: 16.2.7
Parent bin: RNA processing > pre-mRNA splicing
Child terms with annotated genes: RNA processing > pre-mRNA splicing > spliceosome assembly and disassembly > RNA helicase activities (9); RNA processing > pre-mRNA splicing > spliceosome assembly and disassembly > assembly factor (GEMIN2) (1); RNA processing > pre-mRNA splicing > spliceosome assembly and disassembly > Intron-Lariat Spliceosome (ILS) complex (3)
